Lipoprotein biosynthesis (signal peptide cleavage) in Candidatus Pelagibacter giovannonii

Class: Protein modification. Proteins placed by automatic annotation (unreviewed entries).

Other members. Genes: lspA (E5R92_05525, A0A6H1Q415)
